Glutathione metabolism in Lactobacillus buchneri CD034
Subsystem of AGORA2 Lactobacillus buchneri CD034, a genome-scale metabolic model of Lactobacillus buchneri CD034, version 2.01. It holds 7 reactions and 14 genes.
Reactions are grouped by the subsystem they have in other AGORA2 strains.

reaction | equation | compartment | EC | gene rule | PMID
Alanyl Aminopeptidase (Cys-Gly) | L-cysteinylglycine + Water -> L-cysteine + Glycine | cytoplasm | 3.4.11.1, 3.4.11.2, 3.4.11.23, 3.4.13.-, 3.4.13.18 | LBUCD034_RS10250 or WP_014940436.1 | -
Gamma-Glutamylcysteine Synthetase | ATP + L-cysteine + L-glutamate -> ADP + gamma-L-Glutamyl-L-cysteine + proton + hydrogenphosphate | cytoplasm | 6.3.2.2 | LBUCD034_RS01215 or LBUCD034_RS01210 or KE627_RS05000 [WP_013727063.1] or LBUCD034_RS03475 or LBUCD034_RS01245 or WP_044502580.1 or WP_014939260.1 | -
Gamma-glutamyltransferase | L-cysteinylglycine + L-glutamate -> Reduced glutathione + Water | cytoplasm | 2.3.2.2 | - | -
glutathione:NADP+ oxidoreductase (CoA-acylating) | Coenzyme A + Reduced glutathione + Nicotinamide adenine dinucleotide phosphate <-> CoA-glutathione + Nicotinamide adenine dinucleotide phosphate - reduced | cytoplasm | - | LBUCD034_RS09645 | -
Glutathione: 15-HPETE oxidoreductase | 15(S)-HPETE(1-) + 2 Reduced glutathione <-> Oxidized glutathione + Water + (15S)-15-Hydroxy-5,8,11-cis-13-trans-eicosatetraenoate | cytoplasm | - | LBUCD034_RS01600 or KE627_RS04605 [WP_013727140.1] | -
glutathione disulfide reductase | 2 Reduced glutathione + Nicotinamide adenine dinucleotide phosphate <-> Oxidized glutathione + proton + Nicotinamide adenine dinucleotide phosphate - reduced | cytoplasm | 1.8.1.7 | WP_014939322.1 or WP_014940265.1 | -
Glutathione Peroxidase | 2 Reduced glutathione + Hydrogen peroxide -> Oxidized glutathione + 2 Water | cytoplasm | 1.11.1.9 | LBUCD034_RS01600 or KE627_RS04605 [WP_013727140.1] or LBUCD034_RS01600 or KE627_RS04605 [WP_013727140.1] | -